Glutamate metabolism in Eggerthella lenta 14A
Subsystem of AGORA2 Eggerthella lenta 14A, a genome-scale metabolic model of Eggerthella lenta 14A, version 2.01. It holds 8 reactions and 16 genes.

1. D-Glutamate hydro-lyase (cyclizing) (GLUHL)
   D-Glutamate ⇌ 5-Oxo-D-proline + H2O  (cytosol)
   Genes: Eggerthella_lenta_14A.CDS.234_CDS or Eggerthella_lenta_14A.CDS.234

2. glutamate racemase (GLUR), EC 5.1.1.3
   D-Glutamate ⇌ L-glutamate  (cytosol)
   Genes: Eggerthella_lenta_14A.CDS.839 or Eggerthella_lenta_14A.CDS.839_CDS
   MetaNetX MNXR31606

3. ATP:L-glutamate 1-phosphotransferase (G1PT)
   ATP + L-glutamate + H+ ⇌ ADP + L-Glutamyl 1-phosphate  (cytosol)
   Genes: Eggerthella_lenta_14A.CDS.1663_CDS or Eggerthella_lenta_14A.CDS.1663

4. Glutamine Synthetase (GLNS), EC 6.3.1.2
   ATP + L-glutamate + Ammonium → ADP + L-glutamine + H+ + phosphate  (cytosol)
   Genes: (Eggerthella_lenta_14A.CDS.441 or Eggerthella_lenta_14A.CDS.441_CDS) or (Eggerthella_lenta_14A.CDS.892 or Eggerthella_lenta_14A.CDS.892_CDS)
   Rhea 16172; KEGG R00253; MetaNetX MNXR100024

5. L-Glutamate:NADP+ oxidoreductase (transaminating) (GLUOX), EC 1.4.1.13
   2 L-glutamate + NADP+ ⇌ 2-Oxoglutarate + L-glutamine + H+ + NADPH  (cytosol)
   Genes: unknown gene and (Eggerthella_lenta_14A.CDS.1256 or Eggerthella_lenta_14A.CDS.1256_CDS)
   MetaNetX MNXR31609

6. glutamate dehydrogenase (NADP) (GLUDy), EC 1.4.1.4
   L-glutamate + H2O + NADP+ ⇌ 2-Oxoglutarate + H+ + NADPH + Ammonium  (cytosol)
   Genes: Eggerthella_lenta_14A.CDS.1638_CDS or Eggerthella_lenta_14A.CDS.1638
   MetaNetX MNXR82980

7. Glutamate Decarboxylase (GLUDC), EC 4.1.1.15
   L-glutamate + H+ → 4-Aminobutanoate + CO2  (cytosol)
   Genes: Eggerthella_lenta_14A.CDS.684_CDS or Eggerthella_lenta_14A.CDS.684
   Rhea 17788; KEGG R00261; MetaNetX MNXR95942

8. 1-pyrroline-5-carboxylate dehydrogenase (P5CD), EC 1.5.1.12
   1-Pyrroline-5-carboxylate + 2 H2O + NAD+ → L-glutamate + H+ + NADH  (cytosol)
   MetaNetX MNXR69619